Neuroactive ligand-receptor interaction - Cebus imitator (Panamanian white-faced capuchin)
KEGG pathway cimi04080
Organism: Cebus imitator (Panamanian white-faced capuchin) (Eukaryotes > Animals > Mammals > Primates)
The steps and any description are KEGG's general ones. This genome's genes are matched to them by orthology.
Class: Environmental Information Processing > Signaling molecules and interaction

Interactions and regulation (reference wiring, genes placed by orthology):
  Key: -> activation, -| inhibition, => induced expression, =| repressed expression, --- binding, -+- dissociation, ..> indirect effect, -/- lost interaction, ... state change.
  Acetylcholine -> CHRM1 group (CHRM1, CHRM2, CHRM3, CHRM4, CHRM5, 108283268 [CHRM4])
  L-Adrenaline/L-Noradrenaline -> ADRA1A group (ADRA1A, ADRA1B, ADRA1D, ADRA2A, ADRA2B, ADRA2C, ADRB1, ADRB2, ADRB3)
  Dopamine -> DRD1 group (DRD1, DRD2, DRD4, DRD5, 108317405 [DRD3])
  GHRL -> GHSR
  KISS1 -> KISS1R
  POMC -> MC2R/MC3R/MC4R
  PRSS2 group (PRSS2, F2, PLG, CTSG, GZMA, 108291165 [PRSS1_2_3]) -> F2R group (F2R, F2RL1, F2RL2, F2RL3)
  UTS2 -> UTS2R
  AVP -> AVPR1A/AVPR1B/AVPR2
  Anandamide/2-Arachidonoylglycerol -> CNR1/CNR2
  2-Acetyl-1-alkyl-sn-glycero-3-phosphocholine -> PTAFR
  CALCB group (CALCB, ADM, ADM2, IAPP, 108302250 [CALC]) -> CALCR/CALCRL
  CRH group (CRH, UCN, UCN2, UCN3) -> CRHR1/CRHR2
  Calcitonin -> CALCR/CALCRL
  SLURP1 group (SLURP1, LYPD6, LYPD6B, LYNX1, 119466661 [SLURP2]) -> CHRNA1 group (CHRNA1, CHRNA2, CHRNA3, CHRNA4, CHRNA5, CHRNA6, CHRNA7, CHRNA9, CHRNA10, CHRNB1, CHRNB2, CHRNB3, CHRNB4, CHRND, CHRNE, CHRNG, 108296519 [CHRNA3])
  N-Acetylaspartylglutamate -> GRIN1 group (GRIN1, GRIN2A, GRIN2B, GRIN2C, GRIN2D, GRIN3A, GRIN3B)
  4-Aminobutanoate -> GABRA3 group (GABRA3, GABRA5, GABRA1, GABRA6, GABRA4, GABRA2, GABRB3, GABRB1, GABRD, GABRE, GABRG3, GABRG2, GABRG1, GABRP, GABRR2, GABRR1, GABRR3, GABRQ, 108297510 [GABRB])
  Acetylcholine -> CHRNA1 group
  Serotonin -> HTR1B group (HTR1B, HTR1D, HTR1E, HTR1F, HTR1A, HTR2C, HTR2B, HTR2A, HTR4, HTR5A, HTR6, 108283709 [HTR5], 108296423 [HTR7])
  Histamine -> HRH1/HRH2/HRH3
  Tyramine/Tryptamine/Octopamine -> TAAR8 group (TAAR8, TAAR2, TAAR5, TAAR1, 108283988 [TAAR])
  MLN -> MLNR
  NMU/NMS -> NMUR1/NMUR2
  NPFF/NPVF -> NPFFR1/NPFFR2
  PRLH -> PRLHR
  PMCH -> MCHR1/MCHR2
  GNRH1/108286755 [GNRH] -> GNRHR/108293668 [GNRHR]
  TRH -> TRHR
  GIP -> GIPR
  GCG -> GCGR
  GCG -> GLP1R/GLP2R
  ATP/UTP/ADP -> P2RX2 group (P2RX2, P2RX3, P2RX4, P2RX5, P2RX7, P2RX6)
  L-Glutamate -> GRIA1 group (GRIA1, GRIA2, GRIA3, GRIA4, GRIK1, GRIK2, GRIK3, GRIK4, GRIK5, GRID1, GRID2, GRIN1, GRIN2A, GRIN2B, GRIN2C, GRIN2D, GRIN3A, GRIN3B)
  L-Aspartate -> GRIA1 group
  L-Cysteate -> GRIA1 group
  L-Homocysteic acid -> GRIA1 group
  APELA -> APLNR
  AGT -> AGTR1/AGTR2
  APLN -> APLNR
  NPY/PPY -> NPY1R group (NPY1R, NPY2R, NPY5R, GPR83, 108294953 [NPY4R])
  NPW/NPB -> NPBWR1/NPBWR2
  NPS -> NPSR1
  FSHB/CGA -> FSHR
  CGA -> LHCGR
  TSHB/CGA -> TSHR
  GPHA2/GPHB5 -> TSHR
  Melatonin -> MTNR1A/MTNR1B/GPR50
  1-Acyl-sn-glycerol 3-phosphate -> LPAR4 group (LPAR4, LPAR1, LPAR2, LPAR3)
  GHRH -> GHRHR
  PTH/PTH2 -> PTH1R/PTH2R
  ADCYAP1 -> ADCYAP1R1
  Glycine -> GLRA1 group (GLRA1, GLRA2, GLRA3, GLRB)
  beta-Alanine -> GLRA1 group
  Taurine -> GLRA1 group
  N-Arachidonyldopamine -> TRPV1
  NMB/GRP -> NMBR/GRPR/BRS3
  KNG1 -> BDKRB1/BDKRB2
  C3 -> C3AR1
  Bombesin -> NMBR/GRPR/BRS3
  NTS -> NTSR1/NTSR2
  POMC group (POMC, PENK, PDYN, PNOC) -> OPRD1 group (OPRD1, OPRK1, OPRM1, OPRL1)
  Morphine -> OPRD1 group
  Endomorphin-1/Endomorphin-2 -> OPRD1 group
  Prostaglandin D2 -> PTGDR
  Prostaglandin E2 -> PTGER1 group (PTGER1, PTGER2, PTGER3, PTGER4)
  Sphingosine 1-phosphate/Sphinganine 1-phosphate -> S1PR1 group (S1PR1, S1PR3, S1PR2, S1PR4, S1PR5)
  Leukotriene B4 -> LTB4R/LTB4R2
  SCT -> SCTR
  VIP -> VIPR1
  N-Oleoyldopamine -> TRPV1
  Anandamide -> TRPV1
  Porphyrin -> TSPO
  Palmitoylethanolamide -> TRPV1
  C5 -> C5AR1
  CCK -> CCKAR/CCKBR
  VGF -> C3AR1
  Lipoxin A4 -> FPR1/FPR3/FPR2
  OXT -> OXTR
  SST/CORT -> SSTR1 group (SSTR1, SSTR2, SSTR3, SSTR4, SSTR5)
  HCRT -> HCRTR1/HCRTR2
  Prostaglandin F2alpha -> PTGFR
  Prostaglandin I2 -> PTGIR
  Thromboxane A2 -> TBXA2R
  AGT -> MAS1
  RLN3 group (RLN3, INSL3, INSL5, 108288073 [RLN1_2]) -> RXFP1 group (RXFP1, RXFP2, RXFP3, RXFP4)
  L-Glutamate/L-Aspartate/L-Cysteate -> GRM1 group (GRM1, GRM2, GRM3, GRM4, GRM5, GRM6, GRM7, GRM8)
  GH1 group (GH1, 108298936 [GH], 108298937 [GH], 108318254 [GH], 108318256 [GH], 108318314 [GH], 119474203 [GH]) -> GHR
  Cortisol -> NR3C1
  Triiodothyronine/Thyroxine -> THRA/THRB
  EDN1/EDN2/EDN3 -> EDNRA
  GAL/GALP -> GALR1/GALR2/GALR3
  SPX -> GALR1/GALR2/GALR3
  TAC1/TAC4 -> TACR1
  TAC1 -> TACR2
  TAC3/119467279 [TAC3] -> TACR3
  Adenosine -> ADORA1 group (ADORA1, ADORA2A, ADORA2B, 108283160 [ADORA3])
  ATP/UTP/ADP -> P2RY2 group (P2RY2, P2RY1, P2RY4, P2RY6, LPAR6, LPAR4, GPR35, P2RY14, P2RY8, P2RY11, P2RY13, 108294081 [P2RY10])
  Leukotriene C4/Leukotriene D4/Leukotriene E4 -> CYSLTR1/CYSLTR2
  4-Aminobutanoate -> GABBR1/GABBR2/GPR156
  LEP -> LEPR
  PRL -> PRLR
  Progesterone -> PGRMC1/PGRMC2
  Progesterone -> PAQR9
  Progesterone -> PGRMC1/PGRMC2

Genes:
  PRSS2 (108291136): trypsin-2 [K01312; EC 3.4.21.4]
  108291165: cationic trypsin-3 [K01312; EC 3.4.21.4]
  F2 (108304861): prothrombin [K01313; EC 3.4.21.5]
  PLG (108310836): plasminogen isoform X1 [K01315; EC 3.4.21.7]
  CTSG (108297942): cathepsin G [K01319; EC 3.4.21.20]
  GZMA (108317952): granzyme A [K01352; EC 3.4.21.78]
  KNG1 (108311051): kininogen-1 [K03898]
  F2R (108303733): proteinase-activated receptor 1 [K03914]
  BDKRB1 (108304115): B1 bradykinin receptor [K03915]
  BDKRB2 (108304114): B2 bradykinin receptor [K03916]
  C3 (108304218): complement C3 isoform X1 [K03990]
  C5 (108285847): complement C5 [K03994]
  C3AR1 (108291845): C3a anaphylatoxin chemotactic receptor [K04009]
  C5AR1 (108283846): C5a anaphylatoxin chemotactic receptor 1 isoform X1 [K04010]
  CHRM1 (108286191): muscarinic acetylcholine receptor M1 [K04129]
  CHRM2 (108286458): muscarinic acetylcholine receptor M2 isoform X1 [K04130]
  CHRM3 (108306963): muscarinic acetylcholine receptor M3 [K04131]
  108283268: muscarinic acetylcholine receptor M4 [K04132]
  CHRM4 (108304872): muscarinic acetylcholine receptor M4 [K04132]
  CHRM5 (108311906): muscarinic acetylcholine receptor M5 [K04133]
  ADRA1A (108312462): alpha-1A adrenergic receptor isoform X1 [K04135]
  ADRA1B (108285120): adrenergic receptor alpha-1B [K04136]
  ADRA1D (108286787): adrenergic receptor alpha-1D [K04137]
  ADRA2A (108283359): adrenergic receptor alpha-2A [K04138]
  ADRA2B (108301068): adrenergic receptor alpha-2B [K04139]
  ADRA2C (108311582): adrenergic receptor alpha-2C [K04140]
  ADRB1 (108310550): adrenergic receptor beta-1 [K04141]
  ADRB2 (108306425): adrenergic receptor beta-2 [K04142]
  ADRB3 (108309886): adrenergic receptor beta-3 [K04143]
  DRD1 (108296136): dopamine receptor D1 [K04144]
  DRD2 (108300518): dopamine receptor D2 [K04145]
  108317405: dopamine receptor D3 [K04146]
  DRD4 (108288782): dopamine receptor D4 [K04147]
  HRH1 (108284650): histamine receptor H1 [K04149]
  HRH2 (108296135): histamine receptor H2 [K04150]
  HRH3 (108285948): histamine receptor H3 [K04151]
  HTR1B (108288061): 5-hydroxytryptamine receptor 1 [K04153]
  HTR1D (108308630): 5-hydroxytryptamine receptor 1 [K04153]
  HTR1E (108311525): 5-hydroxytryptamine receptor 1 [K04153]
  HTR1F (108315079): 5-hydroxytryptamine receptor 1 [K04153]
  HTR1A (108317874): 5-hydroxytryptamine receptor 1 [K04153]
  HTR2C (108293377): 5-hydroxytryptamine receptor 2 [K04157]
  HTR2B (108304749): 5-hydroxytryptamine receptor 2 [K04157]
  HTR2A (108309559): 5-hydroxytryptamine receptor 2 [K04157]
  HTR4 (108306426): 5-hydroxytryptamine receptor 4 [K04160]
  108283709: 5-hydroxytryptamine receptor 5 [K04161]
  HTR5A (108297096): 5-hydroxytryptamine receptor 5 [K04161]
  HTR6 (108287640): 5-hydroxytryptamine receptor 6 [K04162]
  108296423: 5-hydroxytryptamine receptor 7 [K04163]
  AGTR1 (108300862): angiotensin II receptor type 1 [K04166]
  AGTR2 (108298075): angiotensin II receptor type 2 [K04167]
  NMBR (108305671): neuromedin B receptor [K04168]
  GRPR (108296710): gastrin-releasing peptide receptor [K04169]
  BRS3 (108292959): bombesin receptor subtype-3 [K04170]
  FPR1 (108286242): LOW QUALITY PROTEIN: fMet-Leu-Phe receptor [K04172]
  FPR3 (108286244): N-formyl peptide receptor 3 [K04173]
  FPR2 (108286245): N-formyl peptide receptor 2 [K04173]
  APLNR (108282920): apelin receptor [K04174]
  CCKAR (108286965): cholecystokinin receptor type A [K04194]
  CCKBR (108288340): cholecystokinin B receptor [K04195]
  EDNRA (108308867): endothelin receptor type A [K04197]
  MC2R (108282479): melanocortin 2 receptor [K04200]
  MC3R (108309981): melanocortin 3 receptor [K04201]
  MC4R (108304540): melanocortin 4 receptor [K04202]
  NPY1R (108302386): neuropeptide Y receptor type 1 [K04204]
  NPY2R (108282794): neuropeptide Y receptor type 2 [K04205]
  108294953: neuropeptide Y receptor type 4 [K04206]
  NPY5R (108302385): neuropeptide Y receptor type 5 [K04207]
  GPR83 (108282450): G protein-coupled receptor 83 [K04210]
  NTSR1 (108285962): neurotensin receptor 1 [K04211]
  NTSR2 (108302314): neurotensin receptor 2 [K04212]
  OPRD1 (108308784): delta-type opioid receptor [K04213]
  OPRK1 (108306701): kappa-type opioid receptor [K04214]
  OPRM1 (108311468): mu-type opioid receptor [K04215]
  OPRL1 (108294006): nociceptin receptor [K04216]
  SSTR1 (108306083): somatostatin receptor 1 [K04217]
  SSTR2 (108309351): somatostatin receptor 2 [K04218]
  SSTR3 (108289468): somatostatin receptor 3 [K04219]
  SSTR4 (108313169): somatostatin receptor 4 [K04220]
  SSTR5 (108290894): somatostatin receptor 5 [K04221]
  TACR1 (108289335): tachykinin receptor 1 [K04222]
  TACR2 (108318122): tachykinin receptor 2 [K04223]
  TACR3 (108296285): tachykinin receptor 3 [K04224]
  AVPR1A (108290398): arginine vasopressin receptor 1A [K04226]
  AVPR1B (108302078): arginine vasopressin receptor 1B [K04227]
  AVPR2 (108294740): arginine vasopressin receptor 2 [K04228]
  OXTR (108284705): oxytocin receptor [K04229]
  GALR1 (108303590): galanin receptor 1 [K04230]
  GALR2 (108309451): galanin receptor 2 [K04231]
  GALR3 (108289492): galanin receptor 3 [K04232]
  F2RL1 (108303736): coagulation factor II (thrombin) receptor-like 1 [K04234]
  F2RL2 (108303735): coagulation factor II (thrombin) receptor-like 2 [K04235]
  F2RL3 (108284491): coagulation factor II (thrombin) receptor-like 3 [K04236]
  HCRTR1 (108303924): hypocretin (orexin) receptor 1 [K04238]
  HCRTR2 (108314157): hypocretin (orexin) receptor 2 [K04239]
  NPFFR1 (108318147): neuropeptide FF receptor 1 [K04240]
  UTS2R (108301613): urotensin 2 receptor [K04241]
  FSHR (108317802): follicle stimulating hormone receptor [K04247]
  LHCGR (108317803): lutropin-choriogonadotropic hormone receptor [K04248]
  TSHR (108287495): thyrotropin receptor [K04249]
  PTGER1 (108281921): prostaglandin E receptor 1 [K04258]
  PTGER2 (108291932): prostaglandin E receptor 2 [K04259]
  PTGER3 (108306783): prostaglandin E receptor 3 [K04260]
  PTGER4 (108307682): prostaglandin E2 receptor EP4 subtype [K04261]
  PTGFR (108306261): prostaglandin F receptor [K04262]
  PTGIR (108283820): prostacyclin receptor [K04263]
  TBXA2R (108288469): thromboxane A2 receptor [K04264]
  ADORA1 (108302005): adenosine receptor A1 [K04265]
  ADORA2A (108282253): adenosine receptor A2a [K04266]
  ADORA2B (108281295): adenosine receptor A2b [K04267]
  108283160: adenosine receptor A3 [K04268]
  P2RY2 (108307543): P2Y purinoceptor 2 [K04269]
  P2RY1 (108300200): P2Y purinoceptor 1 [K04270]
  P2RY4 (108285498): P2Y purinoceptor 4 [K04271]
  P2RY6 (108307545): P2Y purinoceptor 6 [K04272]
  LPAR6 (108309541): lysophosphatidic acid receptor 6 [K04273]
  108294081: P2Y purinoceptor 10 [K04274]
  LPAR4 (108294085): lysophosphatidic acid receptor 4 [K04275]
  GPR35 (108290787): C-X-C chemokine receptor type 8 [K04276]
  CNR1 (108288030): cannabinoid receptor 1 [K04277]
  CNR2 (108308652): cannabinoid receptor 2 [K04278]
  PTAFR (108308760): platelet-activating factor receptor [K04279]
  108293668: gonadotropin-releasing hormone receptor [K04280]
  GNRHR (108294649): gonadotropin-releasing hormone receptor [K04280]
  TRHR (108304700): thyrotropin-releasing hormone receptor [K04282]
  GHSR (108305195): growth hormone secretagogue receptor [K04284]
  MTNR1A (108294805): melatonin receptor type 1A [K04285]
  MTNR1B (108282475): melatonin receptor type 1B [K04286]
  GPR50 (108284213): G protein-coupled receptor 50 [K04287]
  S1PR1 (108317260): sphingosine 1-phosphate receptor 1 [K04288]
  LPAR1 (108285893): lysophosphatidic acid receptor 1 isoform X1 [K04289]
  S1PR3 (108304325): sphingosine 1-phosphate receptor 3 [K04290]
  LPAR2 (108284600): lysophosphatidic acid receptor 2 [K04291]
  S1PR2 (108283592): sphingosine 1-phosphate receptor 2 [K04292]
  S1PR4 (108288488): sphingosine 1-phosphate receptor 4 [K04293]
  LPAR3 (108283473): lysophosphatidic acid receptor 3 [K04294]
  S1PR5 (108283582): sphingosine 1-phosphate receptor 5 [K04295]
  LTB4R (108297941): leukotriene B4 receptor 1 [K04296]
  LTB4R2 (108297940): leukotriene B4 receptor 2 [K04297]
  P2RY14 (108300184): P2Y purinoceptor 14 [K04299]
  MAS1 (108310890): proto-oncogene Mas [K04303]
  RXFP1 (108302415): relaxin family peptide receptor 1 [K04306]
  RXFP2 (108310788): relaxin family peptide receptor 2 [K04307]
  PRLHR (108289566): prolactin releasing hormone receptor [K04314]
  MCHR1 (108315390): melanin-concentrating hormone receptor 1 [K04320]
  CYSLTR1 (108296349): cysteinyl leukotriene receptor 1 [K04322]
  CYSLTR2 (108309535): cysteinyl leukotriene receptor 2 [K04323]
  PTGDR (108291934): prostaglandin D2 receptor [K04332]
  CALCR (108301828): calcitonin receptor [K04576]
  CALCRL (108315629): calcitonin receptor-like [K04577]
  CRHR1 (108318307): corticotropin releasing hormone receptor 1 [K04578]
  CRHR2 (108303316): corticotropin releasing hormone receptor 2 [K04579]
  GIPR (108285359): gastric inhibitory polypeptide receptor [K04580]
  GLP1R (108293753): glucagon-like peptide 1 receptor [K04581]
  GLP2R (108306492): glucagon-like peptide 2 receptor [K04582]
  GCGR (108301666): glucagon receptor [K04583]
  GHRHR (108303322): growth hormone releasing hormone receptor [K04584]
  PTH1R (108297775): parathyroid hormone receptor 1 [K04585]
  PTH2R (108316725): parathyroid hormone receptor 2 [K04586]
  ADCYAP1R1 (108303323): pituitary adenylate cyclase-activating polypeptide type I receptor [K04587]
  SCTR (108283721): secretin receptor isoform X2 [K04588]
  VIPR1 (108312819): vasoactive intestinal peptide receptor 1 [K04589]
  GRM1 (108285804): metabotropic glutamate receptor 1 isoform X1 [K04603]
  GRM5 (108293823): metabotropic glutamate receptor 5 [K04604]
  GRM2 (108318213): metabotropic glutamate receptor 2 [K04605]
  GRM3 (108300320): metabotropic glutamate receptor 3 [K04606]
  GRM4 (108300017): metabotropic glutamate receptor 4 [K04607]
  GRM6 (108295084): metabotropic glutamate receptor 6 [K04608]
  GRM7 (108285574): metabotropic glutamate receptor 7 isoform X1 [K04609]
  GRM8 (108318444): metabotropic glutamate receptor 8 isoform X1 [K04610]
  GABBR1 (108290603): gamma-aminobutyric acid type B receptor [K04615]
  GABBR2 (108303883): gamma-aminobutyric acid type B receptor [K04615]
  GPR156 (108292540): gamma-aminobutyric acid type B receptor-like [K04617]
  CHRNA1 (108311013): nicotinic acetylcholine receptor alpha-1 [K04803]
  CHRNA2 (108312473): nicotinic acetylcholine receptor alpha-2 [K04804]
  108296519: nicotinic acetylcholine receptor alpha-3 [K04805]
  CHRNA3 (108296767): nicotinic acetylcholine receptor alpha-3 [K04805]
  CHRNA4 (108294007): nicotinic acetylcholine receptor alpha-4 [K04806]
  CHRNA5 (108296745): nicotinic acetylcholine receptor alpha-5 [K04807]
  CHRNA6 (108316196): nicotinic acetylcholine receptor alpha-6 [K04808]
  CHRNA7 (108293723): nicotinic acetylcholine receptor alpha-7 [K04809]
  CHRNA9 (108290156): nicotinic acetylcholine receptor alpha-9 [K04810]
  CHRNA10 (108307513): nicotinic acetylcholine receptor alpha-10 [K04811]
  CHRNB1 (108306577): nicotinic acetylcholine receptor beta-1 [K04812]
  CHRNB2 (108292455): nicotinic acetylcholine receptor beta-2 [K04813]
  CHRNB3 (108316164): nicotinic acetylcholine receptor beta-3 [K04814]
  CHRNB4 (108296766): nicotinic acetylcholine receptor beta-4 [K04815]
  CHRND (108294629): nicotinic acetylcholine receptor delta [K04816]
  CHRNE (108281261): nicotinic acetylcholine receptor epsilon [K04817]
  CHRNG (108294627): nicotinic acetylcholine receptor gamma [K04818]
  TAAR8 (108283983): trace amine associated receptor [K05051]
  108283988: trace amine associated receptor [K05051]
  TAAR2 (108283989): trace amine associated receptor [K05051]
  TAAR5 (108283990): trace amine associated receptor [K05051]
  TAAR1 (108283991): trace amine associated receptor [K05051]
  NMUR1 (108304740): neuromedin U receptor 1 [K05052]
  NMUR2 (108312557): neuromedin U receptor 2 [K05053]
  MCHR2 (108294167): melanin-concentrating hormone receptor 2 [K05054]
  LEPR (108294051): leptin receptor isoform X1 [K05062]
  GHR (108307700): growth hormone receptor isoform X1 [K05080]
  PRLR (108317640): prolactin receptor [K05081]
  GABRA3 (108284222): gamma-aminobutyric acid receptor subunit alpha [K05175]
  GABRA5 (108289152): gamma-aminobutyric acid receptor subunit alpha [K05175]
  GABRA1 (108296127): gamma-aminobutyric acid receptor subunit alpha [K05175]
  GABRA6 (108296128): gamma-aminobutyric acid receptor subunit alpha [K05175]
  GABRA4 (108312414): gamma-aminobutyric acid receptor subunit alpha [K05175]
  GABRA2 (108312417): gamma-aminobutyric acid receptor subunit alpha [K05175]
  GABRB3 (108289151): gamma-aminobutyric acid receptor subunit beta [K05181]
  108297510: gamma-aminobutyric acid receptor subunit beta [K05181]
  GABRB1 (108312413): gamma-aminobutyric acid receptor subunit beta [K05181]
  GABRD (108313953): gamma-aminobutyric acid receptor subunit delta [K05184]
  GABRE (108284221): gamma-aminobutyric acid receptor subunit epsilon [K05185]
  GABRG3 (108289154): gamma-aminobutyric acid receptor subunit gamma [K05186]
  GABRG2 (108308583): gamma-aminobutyric acid receptor subunit gamma [K05186]
  GABRG1 (108312419): gamma-aminobutyric acid receptor subunit gamma [K05186]
  GABRP (108317325): gamma-aminobutyric acid receptor subunit pi [K05189]
  GABRR2 (108288017): gamma-aminobutyric acid receptor subunit rho [K05190]
  GABRR1 (108288018): gamma-aminobutyric acid receptor subunit rho [K05190]
  GABRR3 (108316396): gamma-aminobutyric acid receptor subunit rho [K05190]
  GABRQ (108284243): gamma-aminobutyric acid receptor subunit theta [K05192]
  GLRA1 (108312555): glycine receptor alpha-1 [K05193]
  GLRA2 (108291895): glycine receptor alpha-2 [K05194]
  GLRA3 (108282554): glycine receptor alpha-3 [K05195]
  GLRB (108302425): glycine receptor beta [K05196]
  GRIA1 (108312558): glutamate receptor 1 isoform X1 [K05197]
  GRIA2 (108302423): glutamate receptor 2 isoform X3 [K05198]
  GRIA3 (108281822): glutamate receptor 3 isoform X1 [K05199]
  GRIA4 (108315457): glutamate receptor 4 [K05200]
  GRIK1 (108313522): glutamate receptor, ionotropic kainate 1 [K05201]
  GRIK2 (108282592): glutamate receptor, ionotropic kainate 2 [K05202]
  GRIK3 (108290069): glutamate receptor, ionotropic kainate 3 [K05203]
  GRIK4 (108300661): glutamate receptor, ionotropic kainate 4 [K05204]
  GRIK5 (108285732): glutamate receptor, ionotropic kainate 5 [K05205]
  GRID1 (108289177): glutamate receptor delta-1 subunit [K05206]
  GRID2 (108313827): glutamate receptor delta-2 subunit [K05207]
  GRIN1 (108287252): glutamate receptor ionotropic, NMDA 1 isoform X1 [K05208]
  GRIN2A (108308002): glutamate receptor ionotropic, NMDA 2A isoform X1 [K05209]
  GRIN2B (108304131): glutamate receptor ionotropic, NMDA 2B [K05210]
  GRIN2C (108309377): glutamate receptor ionotropic, NMDA 2C isoform X3 [K05211]
  GRIN2D (108283875): glutamate receptor ionotropic, NMDA 2D [K05212]
  GRIN3A (108303843): glutamate receptor ionotropic, NMDA 3A [K05213]
  GRIN3B (108293159): glutamate receptor ionotropic, NMDA 3B [K05214]
  P2RX2 (108292639): P2X purinoceptor 2 [K05216]
  P2RX3 (108282914): P2X purinoceptor 3 [K05217]
  P2RX4 (108315124): P2X purinoceptor 4 [K05218]
  P2RX5 (108291740): P2X purinoceptor 5 [K05219]
  P2RX7 (108315122): P2X purinoceptor 7 isoform X1 [K05220]
  P2RX6 (108298249): P2X purinoceptor 6 [K05221]
  TRPV1 (108291746): transient receptor potential cation channel subfamily V member 1 [K05222]
  NMB (108285248): neuromedin-B isoform X1 [K05223]
  GRP (108304570): gastrin-releasing peptide isoform X1 [K05224]
  APLN (108288555): apelin [K05225]
  CCK (108312815): cholecystokinin [K05226]
  EDN3 (108285929): endothelin-3 isoform X1 [K05227]
  POMC (108303268): pro-opiomelanocortin [K05228]
  PMCH (108294836): pro-MCH [K05229]
  NPY (108303229): pro-neuropeptide Y [K05232]
  PPY (108294284): pancreatic prohormone [K05234]
  NTS (108288053): neurotensin/neuromedin N [K05235]
  SST (108318510): somatostatin [K05237]
  CORT (108286219): cortistatin [K05238]
  TAC1 (108301867): protachykinin-1 isoform X1 [K05239]
  TAC3 (108309710): tachykinin-3 isoform X1 [K05240]
  119467279: tachykinin-3-like [K05240]
  TAC4 (108312280): tachykinin-4 isoform X1 [K05241]
  AVP (108286757): vasopressin-neurophysin 2-copeptin [K05242]
  OXT (108286796): oxytocin-neurophysin 1 [K05243]
  GAL (108310341): galanin peptides [K05244]
  HCRT (108289831): orexin [K05246]
  NPFF (108284885): pro-FMRFamide-related neuropeptide FF isoform X1 [K05247]
  UTS2 (108282390): LOW QUALITY PROTEIN: urotensin-2 [K05248]
  NMU (108312420): neuromedin-U [K05249]
  FSHB (108316947): follitropin subunit beta [K05250]
  TSHB (108301156): thyrotropin subunit beta [K05251]
  108286755: progonadoliberin-2 isoform X1 [K05252]
  GNRH1 (108318594): progonadoliberin-1 isoform X1 [K05252]
  TRH (108286928): thyrotropin releasing hormone isoform X1 [K05253]
  GHRL (108284659): appetite-regulating hormone [K05254]
  CRH (108317191): corticoliberin [K05256]
  UCN2 (108292131): urocortin-2 [K05257]
  UCN3 (108292361): urocortin-3 [K05257]
  GIP (108312333): gastric inhibitory polypeptide [K05258]
  GCG (108317473): pro-glucagon [K05259]
  GHRH (108291878): somatoliberin [K05260]
  PTH (108302239): parathyroid hormone [K05261]
  ADCYAP1 (108283041): pituitary adenylate cyclase-activating polypeptide isoform X1 [K05262]
  SCT (108288783): secretin [K05263]
  VIP (108311574): VIP peptides isoform X1 [K05264]
  MLN (108300026): promotilin isoform X2 [K05265]
  MLNR (108309529): motilin receptor [K05266]
  NPB (108301656): neuropeptide B [K05267]
  NPBWR1 (108306666): neuropeptides B/W receptor 1 [K05268]
  PRLH (108310672): prolactin-releasing peptide [K05269]
  LEP (108318455): leptin isoform X1 [K05424]
  GH1 (108295581): somatotropin isoform X1 [K05438]
  108298936: LOW QUALITY PROTEIN: somatotropin-like [K05438]
  108298937: somatotropin-like [K05438]
  108318254: somatotropin-like isoform X1 [K05438]
  108318256: somatotropin-like [K05438]
  108318314: somatotropin-like [K05438]
  119474203: somatotropin-like [K05438]
  PRL (108314939): prolactin [K05439]
  THRA (108281511): thyroid hormone receptor alpha [K05547]
  TSPO (108296431): translocator protein [K05770]
  NR3C1 (108307098): glucocorticoid receptor [K05771]
  DRD5 (108311653): dopamine receptor D5 [K05840]
  IAPP (108300243): islet amyloid polypeptide [K08039]
  THRB (108287685): thyroid hormone receptor beta [K08362]
  KISS1R (108293188): KISS1 receptor [K08374]
  NPFFR2 (108284738): neuropeptide FF receptor 2 [K08375]
  NPSR1 (108285204): neuropeptide S receptor [K08376]
  NPBWR2 (108293976): neuropeptides B/W receptor 2 [K08377]
  P2RY8 (108296377): P2Y purinoceptor 8 [K08386]
  P2RY11 (108283595): P2Y purinoceptor 11 [K08387]
  P2RY13 (108300182): P2Y purinoceptor 13 [K08388]
  RXFP3 (108317652): relaxin family peptide receptor 3 [K08397]
  RXFP4 (108290213): relaxin family peptide receptor 4 [K08398]
  CGA (108311524): glycoprotein hormones alpha chain [K08522]
  AGT (108302783): angiotensinogen isoform X1 [K09821]
  108302250: calcitonin-like [K12332]
  CALCB (108302252): calcitonin gene-related peptide 2 [K12332]
  ADM (108283760): pro-adrenomedullin [K12333]
  PDYN (108294033): proenkephalin-B [K15840]
  EDN1 (108302926): endothelin-1 [K16366]
  EDN2 (108313400): endothelin-2 [K16367]
  PGRMC1 (108291062): membrane-associated progesterone receptor component 1 [K17278]
  PGRMC2 (108310596): membrane-associated progesterone receptor component 2 [K17278]
  PENK (108306741): proenkephalin-A [K18832]
  108288073: prorelaxin H2-like [K21998]
  INSL3 (108284530): insulin-like 3 isoform X1 [K21999]
  RLN3 (108281943): relaxin-3 [K22000]
  INSL5 (108307287): insulin-like peptide INSL5 [K22001]
  KISS1 (108302026): LOW QUALITY PROTEIN: metastasis-suppressor KiSS-1 [K23140]
  NPW (108290932): neuropeptide W [K23141]
  UCN (108315938): urocortin [K23142]
  PTH2 (108283933): tuberoinfundibular peptide of 39 residues [K23143]
  SLURP1 (108291250): secreted Ly-6/uPAR-related protein 1 [K23681]
  119466661: secreted Ly-6/uPAR-related protein 2 [K23682]
  ADM2 (108286831): protein ADM2 [K25343]
  APELA (108294925): apelin receptor early endogenous ligand [K25355]
  LYPD6 (108300454): Ly-6/uPAR domain-containing protein 6 [K25367]
  LYPD6B (108300455): Ly-6/uPAR domain-containing protein 6B [K25368]
  LYNX1 (108291251): Ly-6/neurotoxin-like protein 1 [K25369]
  GALP (108316662): galanin-like peptide [K25482]
  GPHA2 (108310269): glycoprotein hormone alpha-2 [K25483]
  GPHB5 (108308223): glycoprotein hormone beta-5 [K25484]
  NMS (119474014): neuromedin-S [K25690]
  NPS (108310781): neuropeptide S [K25691]
  NPVF (108303130): pro-FMRFamide-related neuropeptide VF [K25692]
  QRFP (108282993): orexigenic neuropeptide QRFP [K25693]
  SPX (108300250): spexin [K25694]
  VGF (108307960): neurosecretory protein VGF [K25695]
  PNOC (108312488): prepronociceptin isoform X1 [K25696]
  PAQR9 (108300838): membrane progestin receptor epsilon [K26170]
  OGFR (108285963): opioid growth factor receptor [K27951]
  OGFRL1 (108318364): opioid growth factor receptor [K27951]
